Lysine degradation - Actibacterium sp. EMB200-NS6
KEGG pathway con00310
Organism: Actibacterium sp. EMB200-NS6 (Prokaryotes > Bacteria > Alphaproteobacteria > Actibacterium)
Projected from a reference pathway through KEGG orthologs, so not all of it need apply to this organism.
Only part of this genome's gene assignments is listed here.
Class: Metabolism > Amino acid metabolism

Reactions:
5-Oxopentanoate <=> Glutarate. 5-Oxopentanoate + NAD+ + H2O <=> Glutarate + NADH + H+ (R02401, EC 1.2.1.20). Catalysed by succinate-semialdehyde dehydrogenase / glutarate-semialdehyde dehydrogenase: gabD (TQ29_14610), TQ29_18800, TQ29_18905.
Glutaryl-CoA => Crotonoyl-CoA. Glutaryl-CoA + Electron-transferring flavoprotein <=> Crotonoyl-CoA + Reduced electron-transferring flavoprotein + CO2 (R02488, EC 1.3.8.6). Catalysed by glutaryl-CoA dehydrogenase: TQ29_13545.
Crotonoyl-CoA => (S)-3-Hydroxybutanoyl-CoA. (S)-3-Hydroxybutanoyl-CoA <=> Crotonoyl-CoA + H2O (R03026, EC 4.2.1.17). Catalysed by enoyl-CoA hydratase: TQ29_17560; 3-hydroxyacyl-CoA dehydrogenase / enoyl-CoA hydratase / 3-hydroxybutyryl-CoA epimerase: TQ29_04365, TQ29_17695.
(S)-3-Hydroxybutanoyl-CoA <=> Acetoacetyl-CoA. (S)-3-Hydroxybutanoyl-CoA + NAD+ <=> Acetoacetyl-CoA + NADH + H+ (R01975, EC 1.1.1.35). Catalysed by 3-hydroxyacyl-CoA dehydrogenase / enoyl-CoA hydratase / 3-hydroxybutyryl-CoA epimerase: TQ29_04365, TQ29_17695.
Acetoacetyl-CoA => Acetyl-CoA. 2 Acetyl-CoA <=> CoA + Acetoacetyl-CoA (R00238, EC 2.3.1.9). Catalysed by acetyl-CoA C-acetyltransferase: TQ29_04375, TQ29_09250, TQ29_15225, TQ29_17555, TQ29_17700.
[Dihydrolipoyllysine-residue succinyltransferase] S-glutaryldihydrolipoyllysine => Glutaryl-CoA. Glutaryl-CoA + Enzyme N6-(dihydrolipoyl)lysine <=> CoA + [Dihydrolipoyllysine-residue succinyltransferase] S-glutaryldihydrolipoyllysine (R02571, EC 2.3.1.61). Catalysed by 2-oxoglutarate dehydrogenase E2 component (dihydrolipoamide succinyltransferase): TQ29_02405.
Enzyme N6-(dihydrolipoyl)lysine => Enzyme N6-(lipoyl)lysine. Enzyme N6-(dihydrolipoyl)lysine + NAD+ <=> Enzyme N6-(lipoyl)lysine + NADH + H+ (R07618, EC 1.8.1.4). Catalysed by dihydrolipoyl dehydrogenase: TQ29_02395, TQ29_10845.
(S)-5-Amino-3-oxohexanoic acid => Acetoacetate + L-3-Aminobutyryl-CoA. (S)-5-Amino-3-oxohexanoic acid + Acetyl-CoA <=> L-3-Aminobutyryl-CoA + Acetoacetate (R10564, EC 2.3.1.247). Catalysed by 3-keto-5-aminohexanoate cleavage enzyme: TQ29_05800.
D-Lysine <=> 6-Amino-2-oxohexanoate. D-Lysine + 2-Oxo acid <=> 6-Amino-2-oxohexanoate + D-Amino acid (R02851, EC 2.6.1.21). Catalysed by D-alanine transaminase: TQ29_15140.
4-Trimethylammoniobutanal => 4-Trimethylammoniobutanoate. 4-Trimethylammoniobutanal + NAD+ + H2O <=> 4-Trimethylammoniobutanoate + NADH + H+ (R03283, EC 1.2.1.3). Catalysed by aldehyde dehydrogenase (NAD+): TQ29_05675, TQ29_11680, TQ29_11935, TQ29_14555, TQ29_16845.
